Glycolysis/gluconeogenesis in Afipia birgiae 34632
Subsystem of AGORA2 Afipia birgiae 34632, a genome-scale metabolic model of Afipia birgiae 34632, version 2.01. It holds 27 reactions and 37 genes.

reaction | equation | compartment | EC | gene rule | PMID
ALCD2x: alcohol dehydrogenase (ethanol) | Ethanol + Nicotinamide adenine dinucleotide ⇌ Acetaldehyde + proton + Nicotinamide adenine dinucleotide - reduced | cytosol | 1.1.1.1, 1.1.1.71 | (g.25402.CDS.2992 or g.25402.CDS.2826 or g.25402.CDS.483 or g.25402.CDS.2244 or g.25402.CDS.3683) or (g.25402.CDS.3683 or g.25402.CDS.2992 or g.25402.CDS.2826 or g.25402.CDS.483 or g.25402.CDS.2244) | -
ALDD2x: Aldehyde Dehydrogenase (Acetaldehyde, NAD) | Acetaldehyde + Water + Nicotinamide adenine dinucleotide → Acetate + 2 proton + Nicotinamide adenine dinucleotide - reduced | cytosol | 1.2.1.3, 1.2.1.5 | g.25402.CDS.1457 or g.25402.CDS.987 or g.25402.CDS.4804 or g.25402.CDS.706 or g.25402.CDS.767 | -
ACCOAL2: Acetate:CoA ligase (ADP-forming) | Acetate + ATP + Coenzyme A → Acetyl-CoA + ADP + hydrogenphosphate | cytosol | 6.2.1.13 | g.25402.CDS.3814 | -
PDHbr: pyruvate dehydrogenase (dihydrolipoamide) reversible | S-Acetyldihydrolipoamide + Coenzyme A ⇌ Acetyl-CoA + dihydrolipoamide | cytosol | 2.3.1.12 | g.25402.CDS.1795 | -
PDHc: pyruvate dehydrogenase (dihydrolipoamide dehydrogenase) | dihydrolipoamide + Nicotinamide adenine dinucleotide → proton + lipoamide + Nicotinamide adenine dinucleotide - reduced | cytosol | 1.8.1.4 | g.25402.CDS.4260 or g.25402.CDS.1492 | -
ACS: Acetyl Coenzyme A Synthetase | Acetate + ATP + Coenzyme A → Acetyl-CoA + AMP + Diphosphate | cytosol | 6.2.1.1 | g.25402.CDS.2437 or g.25402.CDS.113 or g.25402.CDS.4470 or g.25402.CDS.4799 | -
ALDD8x: aldehyde dehydrogenase D glyceraldehyde NAD | D-Glyceraldehyde + Water + Nicotinamide adenine dinucleotide → D-glycerate + 2 proton + Nicotinamide adenine dinucleotide - reduced | cytosol | - | g.25402.CDS.987 or g.25402.CDS.4804 or g.25402.CDS.1457 or g.25402.CDS.706 or g.25402.CDS.767 | -
ENO: Enolase | D-Glycerate 2-phosphate ⇌ Water + Phosphoenolpyruvate | cytosol | 4.2.1.11 | 1197906.5.1845_3.peg | -
PYK: Pyruvate Kinase | ADP + proton + Phosphoenolpyruvate → ATP + Pyruvate | cytosol | 2.7.1.40 | 1197906.5.350_36.peg or 1197906.5.4385_36.peg | -
LDH_L: L-Lactate Dehydrogenase | L-lactate + Nicotinamide adenine dinucleotide ⇌ proton + Nicotinamide adenine dinucleotide - reduced + Pyruvate | cytosol | 1.1.1.27 | g.25402.CDS.772 or g.25402.CDS.772 | -
PPDK: Pyruvate,phosphate dikinase. | ATP + hydrogenphosphate + Pyruvate → AMP + proton + Phosphoenolpyruvate + Diphosphate | cytosol | 2.7.9.1 | g.25402.CDS.3634 | -
HEX1: Hexokinase (D-Glucose:ATP) | ATP + D-glucose → ADP + D-Glucose 6-phosphate + proton | cytosol | 2.7.1.1, 2.7.1.2 | - | -
G6PI: alpha-D-Glucose 6-phosphate ketol-isomerase | D-Glucose 6-phosphate ⇌ beta-D-glucose 6-phosphate | cytosol | 5.3.1.9 | g.25402.CDS.1732 | -
G6PI3: beta-D-Glucose 6-phosphate ketol-isomerase | beta-D-glucose 6-phosphate ⇌ D-Fructose 6-phosphate | cytosol | 5.3.1.9 | g.25402.CDS.1732 | -
PFK: Phosphofructokinase | ATP + D-Fructose 6-phosphate → ADP + D-Fructose 1,6-bisphosphate + proton | cytosol | 2.7.1.11 | 1197906.5.553_22.peg | -
FBA: Fructose-Bisphosphate Aldolase | D-Fructose 1,6-bisphosphate ⇌ Dihydroxyacetone phosphate + Glyceraldehyde 3-phosphate | cytosol | 4.1.2.13 | 1197906.5.232_5.peg | -
TPI: Triose-Phosphate Isomerase | Dihydroxyacetone phosphate ⇌ Glyceraldehyde 3-phosphate | cytosol | 5.3.1.1 | 1197906.5.1828_45.peg | -
GAPD: Glyceraldehyde-3-Phosphate Dehydrogenase | Glyceraldehyde 3-phosphate + Nicotinamide adenine dinucleotide + hydrogenphosphate ⇌ 3-Phospho-D-glyceroyl phosphate + proton + Nicotinamide adenine dinucleotide - reduced | cytosol | 1.2.1.12, 1.2.1.59 | 1197906.5.2209_11.peg or 1197906.5.234_15_11.peg or 1197906.5.690_13.peg | -
ACYP: Acylphosphatase | 3-Phospho-D-glyceroyl phosphate + Water → 3-Phospho-D-glycerate + proton + hydrogenphosphate | cytosol | 3.6.1.7 | g.25402.CDS.1565 | -
PGK: Phosphoglycerate Kinase | 3-Phospho-D-glycerate + ATP ⇌ 3-Phospho-D-glyceroyl phosphate + ADP | cytosol | 2.7.2.3 | 1197906.5.233_30.peg | -
DPGM: Diphosphoglyceromutase | 3-Phospho-D-glyceroyl phosphate ⇌ 2,3-bisphosphonato-D-glycerate(5-) + proton | cytosol | 5.4.2.4 | g.25402.CDS.4067 | -
GAPD_NADP: D-Glyceraldehyde-3-phosphate:NADP+ oxidoreductase(phosphorylating) | Glyceraldehyde 3-phosphate + Nicotinamide adenine dinucleotide phosphate + hydrogenphosphate ⇌ 3-Phospho-D-glyceroyl phosphate + proton + Nicotinamide adenine dinucleotide phosphate - reduced | cytosol | 1.2.1.13, 1.2.1.59 | 1197906.5.234_15_11.peg or 1197906.5.690_13.peg | -
PGM: Phosphoglycerate Mutase | D-Glycerate 2-phosphate ⇌ 3-Phospho-D-glycerate | cytosol | 5.4.2.1, 5.4.2.11, 5.4.2.12 | 1197906.5.4249_33.peg | -
FBP: Fructose-Bisphosphatase | D-Fructose 1,6-bisphosphate + Water → D-Fructose 6-phosphate + hydrogenphosphate | cytosol | 3.1.3.11 | 1197906.5.2128_10.peg | -
PGI: Glucose-6-Phosphate Isomerase | D-Glucose 6-phosphate ⇌ D-Fructose 6-phosphate | cytosol | 5.3.1.9 | 1197906.5.1046_27.peg | -
PGMT: Phosphoglucomutase | D-Glucose 1-phosphate ⇌ D-Glucose 6-phosphate | cytosol | 5.4.2.2, 5.4.2.5, 5.4.2.8 | - | -
PFK_2: Phosphofructokinase | ATP + D-Tagatose 6-phosphate → ADP + proton + D-Tagatose 1,6-biphosphate | cytosol | 2.7.1.11 | g.25402.CDS.766 | -